neoxanthin biosynthesis

Organism: Cicer arietinum ICC4958
Source: Carietinum_icc4958Cyc enzyme list, placed on PMN pathways by enzyme name (computationally predicted pathway/genome database)

Identifier: PWY-6809
Pathway class: C40 Carotenoid Biosynthesis
Linked pathways: violaxanthin -> violaxanthin, antheraxanthin and zeaxanthin interconversion
Expected taxonomic range: Viridiplantae
References: PMID 11029576, 11094161

Summary (from the reference record of this pathway):
Neoxanthin is an allenic xanthophyll recognized as the last product of carotenoid synthesis in green plants [PMID 11029576]. Neoxanthin is believed to play two key roles: i) it is a part of the light-harvesting complex (LHC) ii) it is a precursor to the plant growth hormone abscisic acid (ABA) [PMID 11094161]. Loss of neoxanthin in parasitic plants like Cuscuta, and its impact on LHC, is under investigations [PMID 14610095]. Neoxanthin synthase catalyzes the conversion of the di-epoxidated precursor violaxanthin into trans-neoxanthin. The enzyme has been isolated from Solanum tuberosum (potato) and Solanum lycopersicum (tomato)" [PMID 11029576].

Reaction steps:
1. violaxanthin => trans-neoxanthin (EC 5.3.99.9; RXN1F-155)
   enzyme: neoxanthin synthase, encoded by Ca_05801
2. trans-neoxanthin => 9'-cis-neoxanthin (EC 5.2.1; RXN-8074)
   no enzyme is linked to this step in the database

Genes (1): Ca_05801
